Exchange and demand reactions in Thermotoga petrophila RKU-1
Subsystem of KBase model GCF_000016785.1, a genome-scale metabolic model of Thermotoga petrophila RKU-1. It holds 77 reactions.

Boundary reactions, extracellular space, leaves the system: Arsenate; Gly-Gln; CO2; Vitamin B12r; ethanesulfonate; Gly-Tyr; Gly-Phe; Riboflavin; Amylotriose; Glycerol-3-phosphate; ala-L-asp-L; Gly-Cys; Thyminose; ala-L-glu-L; Isethionate; Gly-Leu; Nitrate; methanesulfonate; L-Lysine; Phenylpropanoate; L-Isoleucine; Hg2+; gly-glu-L; met-L-ala-L; L-Valine; Maltose; gly-asn-L; HYXN; MOPS; Sulfoacetate; Ala-His; Uracil; hexanesulfonate; butanesulfonate; Gly-Met; Taurine; L-Leucine; Cys-Gly; Spermidine; Maltohexaose; ala-L-Thr-L; 4-Hydroxy-benzylalcohol; D-Ribose; L-Cysteate; Cd2+; Ala-Gln; Cbl; L-alanylglycine; Ala-Leu; gly-pro-L; BIOT; Arsenite; gly-asp-L; PPi; Putrescine; Pb; L-Arabinose; Vitamin B12.

Boundary reactions, extracellular space, both ways: Mn2+; Fe2+; Co2+; Zn2+; Mg; fe3; D-Glucose; NH3; Phosphate; Ca2+; Cl-; K+; O2; H+; H2O; Cu2+; Sulfate.

Boundary reactions, cytosol, leaves the system: glycogen(n-1); Biomass.